# Lipid metabolism > sphingolipid biosynthesis > glycosylinositol phosphorylceramide (GIPC) biosynthesis > inositol phosphorylceramide synthase (IPCS)

Organism: Lactuca sativa
Source: MapMan bin assignment (PLAZA 5.0)

Genes assigned to this bin (2):
- Lsat_1_v5_gn_8_80701
- Lsat_1_v5_gn_9_34461

Identifier: 5.4.14.1
Parent bin: Lipid metabolism > sphingolipid biosynthesis > glycosylinositol phosphorylceramide (GIPC) biosynthesis
